Organism: Streptomyces tsukubensis NRRL18488. Proteins placed by automatic annotation (unreviewed entries).

Sub-pathway: GMP from XMP (L-Gln route)
Step 1 of 1: GMP synthase (glutamine-hydrolyzing) (EC 6.3.5.2). Genes: guaA (STSU_012985, I2N4N4)
  XMP + L-glutamine + ATP + H2O = GMP + L-glutamate + AMP + diphosphate + 2 H(+) [RHEA:11680]

Pathway: GMP biosynthesis (purine metabolism) in Streptomyces tsukubensis NRRL18488.
